Organism: Zea mays Ky21
Source: MaizeGDB_E2P2_Ky21 E2P2 pathway table (computationally predicted pathway/genome database)

Reaction steps:
1. baicalin + H2O => baicalein + D-glucopyranuronate (EC 3.2.1.167)
   no enzyme is linked to this step in the database
2. baicalein + hydrogen peroxide => 6,7-dehydrobaicalein + 2 H2O (EC 1.11.1.7)
   enzyme: peroxidase, encoded by Zm00031ab001710, Zm00031ab004610, Zm00031ab010340, Zm00031ab010350, Zm00031ab010360, Zm00031ab010560, Zm00031ab018590, Zm00031ab018600, Zm00031ab021430, Zm00031ab022620, Zm00031ab024650, Zm00031ab026150, Zm00031ab026360, Zm00031ab038230, Zm00031ab044880, Zm00031ab044890, Zm00031ab048990, Zm00031ab055730, Zm00031ab060790, Zm00031ab060820, Zm00031ab070360, Zm00031ab070770, Zm00031ab079000, Zm00031ab079010, Zm00031ab079020, Zm00031ab079030, Zm00031ab079050, Zm00031ab079070, Zm00031ab083310, Zm00031ab086020, Zm00031ab092630, Zm00031ab099670, Zm00031ab106630, Zm00031ab113860, Zm00031ab113880, Zm00031ab113890, Zm00031ab115330, Zm00031ab115340, Zm00031ab122080, Zm00031ab133050, Zm00031ab133310, Zm00031ab134470, Zm00031ab134480, Zm00031ab134510, Zm00031ab135570, Zm00031ab135600, Zm00031ab143610, Zm00031ab145190, Zm00031ab145200, Zm00031ab156460, Zm00031ab163220, Zm00031ab174970, Zm00031ab187590, Zm00031ab202490, Zm00031ab203110, Zm00031ab213170, Zm00031ab216050, Zm00031ab223050, Zm00031ab231810, Zm00031ab233500, Zm00031ab234460, Zm00031ab235490, Zm00031ab235510, Zm00031ab235520, Zm00031ab235560, Zm00031ab243890, Zm00031ab248740, Zm00031ab248760, Zm00031ab248800, Zm00031ab248820, Zm00031ab250890, Zm00031ab262050, Zm00031ab264880, Zm00031ab271570, Zm00031ab275940, Zm00031ab287180, Zm00031ab291670, Zm00031ab292040, Zm00031ab293200, Zm00031ab293230, Zm00031ab303130, Zm00031ab303140, Zm00031ab309920, Zm00031ab309930, Zm00031ab309940, Zm00031ab309950, Zm00031ab317060, Zm00031ab325250, Zm00031ab325260, Zm00031ab328880, Zm00031ab328980, Zm00031ab335160, Zm00031ab339320, Zm00031ab342390, Zm00031ab342400, Zm00031ab342410, Zm00031ab342420, Zm00031ab342440, Zm00031ab342450, Zm00031ab344050, Zm00031ab344060, Zm00031ab344070, Zm00031ab344090, Zm00031ab345730, Zm00031ab346650, Zm00031ab347010, Zm00031ab347020, Zm00031ab351820, Zm00031ab353940, Zm00031ab353950, Zm00031ab355710, Zm00031ab361600, Zm00031ab361610, Zm00031ab363150, Zm00031ab364600, Zm00031ab369250, Zm00031ab369270, Zm00031ab369280, Zm00031ab396110, Zm00031ab396120, Zm00031ab398820, Zm00031ab398840, Zm00031ab398850, Zm00031ab403760, Zm00031ab406150, Zm00031ab406170, Zm00031ab409230, Zm00031ab410600, Zm00031ab415190, Zm00031ab419630, Zm00031ab427720, Zm00031ab429350, Zm00031ab434740, Zm00031ab434760, Zm00031ab434790, Zm00031ab434800, Zm00031ab434860, Zm00031ab434870, Zm00031ab434880, Zm00031ab434890, Zm00031ab440120, Zm00031ab443660, Zm00031ab449150, Zm00031ab452370, Zm00031ab452380

Genes (145): Zm00031ab001710, Zm00031ab004610, Zm00031ab010340, Zm00031ab010350, Zm00031ab010360, Zm00031ab010560, Zm00031ab018590, Zm00031ab018600, Zm00031ab021430, Zm00031ab022620, Zm00031ab024650, Zm00031ab026150, Zm00031ab026360, Zm00031ab038230, Zm00031ab044880, Zm00031ab044890, Zm00031ab048990, Zm00031ab055730, Zm00031ab060790, Zm00031ab060820, Zm00031ab070360, Zm00031ab070770, Zm00031ab079000, Zm00031ab079010, Zm00031ab079020, Zm00031ab079030, Zm00031ab079050, Zm00031ab079070, Zm00031ab083310, Zm00031ab086020, Zm00031ab092630, Zm00031ab099670, Zm00031ab106630, Zm00031ab113860, Zm00031ab113880, Zm00031ab113890, Zm00031ab115330, Zm00031ab115340, Zm00031ab122080, Zm00031ab133050, Zm00031ab133310, Zm00031ab134470, Zm00031ab134480, Zm00031ab134510, Zm00031ab135570, Zm00031ab135600, Zm00031ab143610, Zm00031ab145190, Zm00031ab145200, Zm00031ab156460, Zm00031ab163220, Zm00031ab174970, Zm00031ab187590, Zm00031ab202490, Zm00031ab203110, Zm00031ab213170, Zm00031ab216050, Zm00031ab223050, Zm00031ab231810, Zm00031ab233500, Zm00031ab234460, Zm00031ab235490, Zm00031ab235510, Zm00031ab235520, Zm00031ab235560, Zm00031ab243890, Zm00031ab248740, Zm00031ab248760, Zm00031ab248800, Zm00031ab248820, Zm00031ab250890, Zm00031ab262050, Zm00031ab264880, Zm00031ab271570, Zm00031ab275940, Zm00031ab287180, Zm00031ab291670, Zm00031ab292040, Zm00031ab293200, Zm00031ab293230, Zm00031ab303130, Zm00031ab303140, Zm00031ab309920, Zm00031ab309930, Zm00031ab309940, Zm00031ab309950, Zm00031ab317060, Zm00031ab325250, Zm00031ab325260, Zm00031ab328880, Zm00031ab328980, Zm00031ab335160, Zm00031ab339320, Zm00031ab342390, Zm00031ab342400, Zm00031ab342410, Zm00031ab342420, Zm00031ab342440, Zm00031ab342450, Zm00031ab344050, Zm00031ab344060, Zm00031ab344070, Zm00031ab344090, Zm00031ab345730, Zm00031ab346650, Zm00031ab347010, Zm00031ab347020, Zm00031ab351820, Zm00031ab353940, Zm00031ab353950, Zm00031ab355710, Zm00031ab361600, Zm00031ab361610, Zm00031ab363150, Zm00031ab364600, Zm00031ab369250, Zm00031ab369270, Zm00031ab369280, Zm00031ab396110, Zm00031ab396120, Zm00031ab398820, Zm00031ab398840, Zm00031ab398850, Zm00031ab403760, Zm00031ab406150, Zm00031ab406170, Zm00031ab409230, Zm00031ab410600, Zm00031ab415190, Zm00031ab419630, Zm00031ab427720, Zm00031ab429350, Zm00031ab434740, Zm00031ab434760, Zm00031ab434790, Zm00031ab434800, Zm00031ab434860, Zm00031ab434870, Zm00031ab434880, Zm00031ab434890, Zm00031ab440120, Zm00031ab443660, Zm00031ab449150, Zm00031ab452370, Zm00031ab452380

This is the pathway baicalein degradation (hydrogen peroxide detoxification)

Identifier: PWY-7214
Pathway class: Phenylpropanoid Derivative Degradation; Reactive Oxygen Species Degradation
Linked pathways: baicalin -> baicalein metabolism
Expected taxonomic range: Viridiplantae
Expected taxonomic range: Viridiplantae
References: PMID 12232215, 2152793, 20870416, 8593473, 10858442, 9575222, 10473572, 2643477

Summary (from the reference record of this pathway):
The degradation of baicalein, a main flavone found in the genus Scutellaria, is part of a novel and rapid detoxification process of hydrogen peroxide generated in oxidative bursts. Oxidative bursts are caused by mechanical damage or pathogen attacks and constitute a first response in plant defense [PMID 12232215]. Reactive oxygen species (ROS) are known to inhibit spore germination of fungal pathogens and are generally recognized for lowering pathogen viability. However, if not maintained at a non-lethal level hydrogen peroxide may cause irreparable oxidative damage to its host. Except for the hypersensitive response, which causes the death of host cells and creates a barrier against pathogens [PMID 2152793], plants need to keep a low level of ROS through the enzymatic action of peroxidases and catalases [PMID 20870416]. The first step in the pathway is the deglucuronidation of baicalin to baicalein catalyzed by the baicalin β-D-glucuronidase (baicalinase) (see baicalein metabolism), [PMID 8593473], [PMID 10858442]. This reaction produces baicalein which is an potent antifungal and antiviral agent. In addition baicalein is, besides luteolin, also the only substrate for anionic cell-wall associated peroxidases which catalyze its oxidation to 6,7-dehydrobaicalein. Three baicalein specific peroxidases have been cloned and characterized to date [PMID 9575222] [PMID 10473572]. Peroxidase 1 is special in a sense that, upon stress, it not only acts as an enzyme but also as an structural protein that covalently cross-links with lignincellulose and in doing so reinforces the stability of the cell wall. In the presence of hydrogen peroxide peroxidase 1 becomes insoluble, hence, acts like defense-related structural proteins (extensins and proline-rich proteins) [PMID 2643477]. This reaction is catalyzed by peroxidase itself and efficiently consummates hydrogen peroxide. The other two baicalein specific peroxidases (peroxidase 2 and 3) remain soluble upon stress, hence act not as structural proteins but also efficiently detoxify hydrogen peroxide. The pathway is activated in a short time after exposure to stress. It was proposed that the constitutive presence of the peroxidases and the substrates, i.e. baicalein allow for such a rapid response as the peroxidases are not up-regulated under stress [PMID 10473572].
